Protein homeostasis > autophagy > phagophore expansion > ATG12-ATG5-ATG16 conjugation system > ATG12-conjugation E2 protein (ATG10)
Lolium perenne, MapMan bin assignment (PLAZA 5.0)

Identifier: 19.3.3.3.4
Parent bin: Protein homeostasis > autophagy > phagophore expansion > ATG12-ATG5-ATG16 conjugation system

Genes assigned to this bin (1):
- V3.Lp_chr2_0G17490
